Sesquiterpenoid and triterpenoid biosynthesis - Streptomyces antimycoticus
KEGG pathway sant00909
Organism: Streptomyces antimycoticus (Prokaryotes > Bacteria > Actinomycetota > Streptomyces)
The steps and any description are KEGG's general ones. This genome's genes are matched to them by orthology.
Only part of this genome's gene assignments is listed here.
Class: Metabolism > Metabolism of terpenoids and polyketides

Sesquiterpenoids (C15 terpenoids) are a group of terpenoids consisting of three isoprene units. They are derive from farnesyl diphosphate (FPP) and can be cyclized to produce various skeletal structures. Sesquiterpenoid biosynthesis begins with the loss of diphosphate from FPP under the action of sesquiterpene synthesis enzymes, generating an allylic cation that is highly susceptible to intramolecular attacks. Cyclization of the farnesyl cation may take place onto either of the remaining double bonds with the result that 6-, 10-, or 11-membered rings may be formed. Many sesquiterpenoids have been isolated from plants, fungi, marine organisms, and Streptomyces species. This map shows a few examples of acyclic and cyclic sesquiterpenoids.

## Reactions
* Squalene <=> Diploptene (R07322, EC 5.4.99.17). Catalysed by squalene-hopene/tetraprenyl-beta-curcumene cyclase: shc (QR300_09450), QR300_39875.
* Squalene => Diplopterol. Squalene + H2O <=> Diplopterol (R07323, EC 4.2.1.129). Catalysed by squalene-hopene/tetraprenyl-beta-curcumene cyclase: shc, QR300_39875.
* trans,trans-Farnesyl diphosphate => (1E,4S,5E,7R)-Germacra-1(10),5-dien-11-ol. trans,trans-Farnesyl diphosphate + H2O <=> (1E,4S,5E,7R)-Germacra-1(10),5-dien-11-ol + Diphosphate (R07647, EC 4.2.3.22). Catalysed by germacradienol/geosmin synthase: QR300_22810.
* (1E,4S,5E,7R)-Germacra-1(10),5-dien-11-ol => Geosmin. (1E,4S,5E,7R)-Germacra-1(10),5-dien-11-ol + H2O <=> Geosmin + Acetone (R09487, EC 4.1.99.16). Catalysed by germacradienol/geosmin synthase: QR300_22810.
* trans,trans-Farnesyl diphosphate => (-)-Germacrene D. trans,trans-Farnesyl diphosphate <=> (-)-Germacrene D + Diphosphate (R07648, EC 4.2.3.75). Catalysed by germacradienol/geosmin synthase: QR300_22810.
